One subsystem of Path2Models BMID000000141759, a genome-scale metabolic model of Dictyostelium discoideum AX4: 7 reactions and 7 genes.
The model assigns no subsystems; reactions are grouped by the KEGG pathway of their KEGG reaction, so a group may be only a fragment of its pathway. Arrows are two-way because the pipeline did not curate directions.

1. L-Glutamate:ammonia ligase (ADP-forming), EC 6.3.1.2
   H(+) + L-glutamine zwitterion + ADP + phosphate <-> NH4(+) + ATP + L-glutamate  (intracellular)
   Genes: glnA3
   KEGG R00253

2. L-glutamate:NAD+ oxidoreductase (deaminating), EC 1.4.1.2, 1.4.1.3, 1.4.1.4
   H2O + NAD(+) + L-glutamate <-> H(+) + NADH(2-) + NH4(+) + 2-oxoglutarate  (intracellular)
   Genes: glud2 or glud1 or aatB
   KEGG R00243

3. L-Glutamate:NADP+ oxidoreductase (deaminating), EC 1.4.1.13, 1.4.1.2, 1.4.1.3, 1.4.1.4
   H2O + NADP(+) + L-glutamate <-> H(+) + NH4(+) + 2-oxoglutarate + NADPH  (intracellular)
   Genes: glud1 or glud2 or aatB
   KEGG R00248

4. L-glutamate:NAD+ oxidoreductase (transaminating), EC 1.4.1.14
   H(+) + NADH(2-) + 2-oxoglutarate + L-glutamine zwitterion <-> NAD(+) + 2 L-glutamate  (intracellular)
   Genes: glud2 or aatB or glud1
   KEGG R00093

5. L-Glutamate:NADP+ oxidoreductase (transaminating), EC 1.4.1.13
   H(+) + 2-oxoglutarate + L-glutamine zwitterion + NADPH <-> NADP(+) + 2 L-glutamate  (intracellular)
   Genes: glud2 or aatB or glud1
   KEGG R00114

6. ethylnitronate:oxygen 2-oxidoreductase (nitrite-forming), EC 1.13.12.16
   H(+) + nitrite + H2O + flavin mononucleotide + acetaldehyde <-> FMNH2 + nitroethane + dioxygen  (intracellular)
   Genes: DDB_G0275593
   KEGG R00025

7. carbonate hydro-lyase (carbon-dioxide-forming), EC 1.6.5.4, 4.2.1.1
   H(+) + bicarbonate <-> CO(2) + H2O  (intracellular)
   Genes: cahA or DDB_G0274643
   KEGG R00132, R10092

Subsystem: Nitrogen metabolism